Guanine degradation in Marinomonas pollencensis

Class: Purine metabolism. Proteins placed by automatic annotation (unreviewed entries).

Sub-pathway: xanthine from guanine
Step 1 of 1: guanine deaminase (EC 3.5.4.3). Genes: DFP81_101111 (A0A3E0DT18)
  guanine + H2O + H(+) = xanthine + NH4(+) [RHEA:14665]
